A KEGG organism pathway
Organism: Luteimicrobium xylanilyticum (Prokaryotes > Bacteria > Actinomycetota > Luteimicrobium)
Genes are placed on KEGG's reference pathway by orthology. The organism may not use every step.

## Reactions
Propanoyl-CoA <=> Propenoyl-CoA. Propanoyl-CoA + Oxygen <=> Propenoyl-CoA + Hydrogen peroxide (R12356, EC 1.3.3.6). Catalysed by acyl-CoA oxidase: KDY119_03202.
Propanoyl-CoA => (S)-Methylmalonyl-CoA. ATP + Propanoyl-CoA + HCO3- <=> ADP + Orthophosphate + (S)-Methylmalonyl-CoA (R01859, EC 6.4.1.3). Catalysed by acetyl-CoA/propionyl-CoA/long-chain acyl-CoA carboxylase, biotin carboxylase, biotin carboxyl carrier protein: accC (KDY119_01178); propionyl-CoA/long-chain acyl-CoA carboxylase carboxyl transferase subunit: pccB (KDY119_01197).
Oxaloacetate + Propanoyl-CoA <=> 2-Methylcitrate. 2-Methylcitrate + CoA <=> Propanoyl-CoA + Oxaloacetate + H2O (R00931, EC 2.3.3.5). Catalysed by 2-methylcitrate synthase: gltA (KDY119_00456).
2-Methylcitrate => (Z)-But-2-ene-1,2,3-tricarboxylate. 2-Methylcitrate <=> (Z)-But-2-ene-1,2,3-tricarboxylate + H2O (R04424, EC 4.2.1.79). Catalysed by 2-methylcitrate dehydratase: prpD (KDY119_00454).
(Z)-But-2-ene-1,2,3-tricarboxylate <=> (2S,3R)-3-Hydroxybutane-1,2,3-tricarboxylate. (2S,3R)-3-Hydroxybutane-1,2,3-tricarboxylate <=> (Z)-But-2-ene-1,2,3-tricarboxylate + H2O (R04425, EC 4.2.1.99). Catalysed by aconitate hydratase A / 2-methylisocitrate dehydratase: acnA (KDY119_01964).
(2S,3R)-3-Hydroxybutane-1,2,3-tricarboxylate <=> Succinate. (2S,3R)-3-Hydroxybutane-1,2,3-tricarboxylate <=> Pyruvate + Succinate (R00409, EC 4.1.3.30). Catalysed by isocitrate/methylisocitrate lyase: aceA (KDY119_01053); methylisocitrate lyase: prpB (KDY119_00455).
Propanoyl-CoA <=> Propionyladenylate. Propionyladenylate + CoA <=> AMP + Propanoyl-CoA (R00926, EC 6.2.1.1). Catalysed by acetyl-CoA synthetase: KDY119_02457, KDY119_00497.
Propionyladenylate <=> Propanoate. ATP + Propanoate <=> Diphosphate + Propionyladenylate (R01354, EC 6.2.1.1). Catalysed by acetyl-CoA synthetase: KDY119_02457, KDY119_00497.
Propanoyl phosphate <=> Propanoyl-CoA. Propanoyl-CoA + Orthophosphate <=> Propanoyl phosphate + CoA (R00921, EC 2.3.1.8). Catalysed by phosphate acetyltransferase: KDY119_00888.
2-Oxobutanoate <=> Propanoyl-CoA. 2-Oxobutanoate + CoA <=> Propanoyl-CoA + Formate (R06987, EC 2.3.1.54). Catalysed by formate C-acetyltransferase: pflD (KDY119_01958).
Thiamin diphosphate + 2-Oxobutanoate => 2-(alpha-Hydroxypropyl)thiamine diphosphate. 2-Oxobutanoate + Thiamin diphosphate <=> 2-(alpha-Hydroxypropyl)thiamine diphosphate + CO2 (R10996, EC 1.2.4.4). Catalysed by 2-oxoisovalerate dehydrogenase E1 component subunit alpha: pdhA (KDY119_00185), KDY119_03336; 2-oxoisovalerate dehydrogenase E1 component subunit beta: pdhB (KDY119_00184), KDY119_03335.
2-(alpha-Hydroxypropyl)thiamine diphosphate + Enzyme N6-(lipoyl)lysine <=> Enzyme N6-(S-propyldihydrolipoyl)lysine + Thiamin diphosphate (R10997, EC 1.2.4.4). Catalysed by 2-oxoisovalerate dehydrogenase E1 component subunit alpha: pdhA, KDY119_03336; 2-oxoisovalerate dehydrogenase E1 component subunit beta: pdhB, KDY119_03335.
Enzyme N6-(S-propyldihydrolipoyl)lysine => Enzyme N6-(dihydrolipoyl)lysine + Propanoyl-CoA. Propanoyl-CoA + Enzyme N6-(dihydrolipoyl)lysine <=> CoA + Enzyme N6-(S-propyldihydrolipoyl)lysine (R10998, EC 2.3.1.168). Catalysed by 2-oxoisovalerate dehydrogenase E2 component (dihydrolipoyl transacylase): KDY119_03333, dlaT (KDY119_00183).
Enzyme N6-(dihydrolipoyl)lysine => Enzyme N6-(lipoyl)lysine. Enzyme N6-(dihydrolipoyl)lysine + NAD+ <=> Enzyme N6-(lipoyl)lysine + NADH + H+ (R07618, EC 1.8.1.4). Catalysed by dihydrolipoyl dehydrogenase: KDY119_02111, KDY119_02253.
Propanoate <=> Propanoyl phosphate. ATP + Propanoate <=> ADP + Propanoyl phosphate (R01353, EC 2.7.2.1). Catalysed by acetate kinase: ackA (KDY119_00887).
Acetyl-CoA => Malonyl-CoA. ATP + Acetyl-CoA + HCO3- <=> ADP + Orthophosphate + Malonyl-CoA (R00742, EC 6.4.1.2). Catalysed by acetyl-CoA/propionyl-CoA/long-chain acyl-CoA carboxylase, biotin carboxylase, biotin carboxyl carrier protein: accC.
Succinate <=> Succinyl-CoA. ATP + Succinate + CoA <=> ADP + Orthophosphate + Succinyl-CoA (R00405, EC 6.2.1.5). Catalysed by succinyl-CoA synthetase alpha subunit: mtkB (KDY119_00928); succinyl-CoA synthetase beta subunit: sucC (KDY119_00927).
2-Hydroxybutanoic acid <=> 2-Oxobutanoate. 2-Hydroxybutanoic acid + NAD+ <=> 2-Oxobutanoate + NADH + H+ (R01000, EC 1.1.1.27). Catalysed by L-lactate dehydrogenase: KDY119_01479.
Hydroxyacetone => Propane-1,2-diol. Propane-1,2-diol + NAD+ <=> Hydroxyacetone + NADH + H+ (R10717, EC 1.1.1.6). Catalysed by glycerol dehydrogenase: gldA (KDY119_02057).
(S)-Lactaldehyde <=> Methylglyoxal. (S)-Lactaldehyde + NAD+ <=> Methylglyoxal + NADH + H+ (R10715, EC 1.1.1.6). Catalysed by glycerol dehydrogenase: gldA.

This pathway is Propanoate metabolism - Luteimicrobium xylanilyticum.
KEGG pathway lxl00640
Class: Metabolism > Carbohydrate metabolism

## Modules complete in this genome
Methylcitrate cycle (M00982)
